MapMan bin: RNA processing > messenger ribonucleoparticle (mRNP) export > TREX-2 mRNP trafficking complex > centrin component CEN1/2
Species: Glycine max
Database: MapMan bin assignment (PLAZA 5.0)
Identifier: 16.10.2.3
Parent bin: RNA processing > messenger ribonucleoparticle (mRNP) export > TREX-2 mRNP trafficking complex

Genes assigned to this bin (4):
LOC100817836 LOC100794671 LOC100783945 LOC100818906
